Gluconeogenesis in Paucihalobacter ruber

Class: Carbohydrate biosynthesis. Proteins placed by automatic annotation (unreviewed entries).

Member: glucose-6-phosphate isomerase (EC 5.3.1.9). Genes: pgi (FJ651_04010, A0A506PM60)
  alpha-D-glucose 6-phosphate = beta-D-fructose 6-phosphate [RHEA:11816]
Member: triose-phosphate isomerase (EC 5.3.1.1). Genes: tpiA (FJ651_07980, A0A506PJQ7)
  D-glyceraldehyde 3-phosphate = dihydroxyacetone phosphate [RHEA:18585]
Member: phosphoenolpyruvate carboxykinase (ATP) (EC 4.1.1.49). Genes: pckA (FJ651_09225, A0A506PIR7), pckA (FJ651_03640, A0A506PMY2)
  oxaloacetate + ATP = phosphoenolpyruvate + ADP + CO2 [RHEA:18617]
